LPS lipid A biosynthesis in Mucilaginibacter pedocola

Class: Bacterial outer membrane biogenesis. Proteins placed by automatic annotation (unreviewed entries).

Member: UDP-3-O-(3-hydroxymyristoyl)glucosamine N-acyltransferase (EC 2.3.1.191). Genes: lpxD (BC343_20070, A0A1S9PK29)
  a UDP-3-O-[(3R)-3-hydroxyacyl]-alpha-D-glucosamine + a (3R)-hydroxyacyl-[ACP] = a UDP-2-N,3-O-bis[(3R)-3-hydroxyacyl]-alpha-D-glucosamine + holo-[ACP] + H(+) [RHEA:53836]
